A KEGG organism pathway
Organism: Caproicibacter fermentans (Prokaryotes > Bacteria > Clostridia > Caproicibacter)
The steps and any description are KEGG's general ones. This genome's genes are matched to them by orthology.

[Reactions]
di-trans,poly-cis-Undecaprenyl diphosphate => di-trans,poly-cis-Undecaprenyl phosphate. di-trans,poly-cis-Undecaprenyl diphosphate + H2O <=> di-trans,poly-cis-Undecaprenyl phosphate + Orthophosphate (R05627, EC 3.6.1.27). Catalysed by undecaprenyl-diphosphatase: HCR03_01900, HCR03_16360, HCR03_18460.
D-Alanine + (DAG)1 (Glc)2 (GlcNAc)1 (Gro)2 (*)1 (P)2 => (Ala)1 (DAG)1 (Glc)2 (GlcNAc)1 (Gro)2 (*)1 (P)2. ATP + D-Alanine + G13185 <=> AMP + Diphosphate + G13186 (R12812, EC 6.1.1.13). Catalysed by D-alanine--poly(phosphoribitol) ligase subunit 1: dltA (HCR03_08600); membrane protein involved in D-alanine export: dltB (HCR03_08605); D-alanine transfer protein: dltD (HCR03_08615); D-alanine--poly(phosphoribitol) ligase subunit 2: HCR03_08610.
D-Alanine + (DAG)1 (Gal)2 (Glc)1 (Gro)2 (*)1 (P)2 => (Ala)1 (DAG)1 (Gal)2 (Glc)1 (Gro)2 (*)1 (P)2. ATP + D-Alanine + G13192 <=> AMP + Diphosphate + G13193 (R12904, EC 6.1.1.13). Catalysed by D-alanine--poly(phosphoribitol) ligase subunit 1: dltA; membrane protein involved in D-alanine export: dltB; D-alanine transfer protein: dltD; D-alanine--poly(phosphoribitol) ligase subunit 2: HCR03_08610.
D-Alanine + alpha-Glycosylated WTA => (Ala)1 (Glc)1 (GlcNAc)1 (Gro)2 (ManNAc)1 (*)1 (P)2 (PP-Und)1. ATP + D-Alanine + alpha-Glycosylated WTA <=> AMP + Diphosphate + G13180 (R12863, EC 6.1.1.13). Catalysed by D-alanine--poly(phosphoribitol) ligase subunit 1: dltA; membrane protein involved in D-alanine export: dltB; D-alanine transfer protein: dltD; D-alanine--poly(phosphoribitol) ligase subunit 2: HCR03_08610.
D-Alanine + beta-Glycosylated WTA => (Ala)1 (Glc)1 (GlcNAc)1 (Gro)1 (ManNAc)1 (Rib-ol)2 (*)1 (P)3 (PP-Und)1. ATP + D-Alanine + beta-Glycosylated WTA <=> AMP + Diphosphate + G13171 (R12867, EC 6.1.1.13). Catalysed by D-alanine--poly(phosphoribitol) ligase subunit 1: dltA; membrane protein involved in D-alanine export: dltB; D-alanine transfer protein: dltD; D-alanine--poly(phosphoribitol) ligase subunit 2: HCR03_08610.
D-Alanine + alpha-O-GlcNAcylated WTA => (Ala)1 (GlcNAc)2 (Gro)2 (ManNAc)1 (Rib-ol)1 (*)1 (P)3 (PP-Und)1. ATP + D-Alanine + alpha-O-GlcNAcylated WTA <=> AMP + Diphosphate + G13175 (R12871, EC 6.1.1.13). Catalysed by D-alanine--poly(phosphoribitol) ligase subunit 1: dltA; membrane protein involved in D-alanine export: dltB; D-alanine transfer protein: dltD; D-alanine--poly(phosphoribitol) ligase subunit 2: HCR03_08610.
D-Alanine + beta-O-GlcNAcylated WTA => (Ala)1 (GlcNAc)2 (Gro)2 (ManNAc)1 (Rib-ol)1 (*)1 (P)3 (PP-Und)1. ATP + D-Alanine + beta-O-GlcNAcylated WTA <=> AMP + Diphosphate + G13177 (R12873, EC 6.1.1.13). Catalysed by D-alanine--poly(phosphoribitol) ligase subunit 1: dltA; membrane protein involved in D-alanine export: dltB; D-alanine transfer protein: dltD; D-alanine--poly(phosphoribitol) ligase subunit 2: HCR03_08610.
D-Alanine + (GlcNAc)2 (Gro)2 (ManNAc)1 (Rib-ol)1 (*)1 (P)3 (PP-Und)1 => (Ala)1 (GlcNAc)2 (Gro)2 (ManNAc)1 (Rib-ol)1 (*)1 (P)3 (PP-Und)1. ATP + D-Alanine + G13178 <=> AMP + Diphosphate + G13179 (R12875, EC 6.1.1.13). Catalysed by D-alanine--poly(phosphoribitol) ligase subunit 1: dltA; membrane protein involved in D-alanine export: dltB; D-alanine transfer protein: dltD; D-alanine--poly(phosphoribitol) ligase subunit 2: HCR03_08610.

[Other genes on the map]
HCR03_00465: LCP family protein [K01005; EC 2.7.8.-]
HCR03_13335: LCP family protein [K01005; EC 2.7.8.-]
HCR03_16090: LCP family protein [K01005; EC 2.7.8.-]

The pathway described above: Teichoic acid biosynthesis - Caproicibacter fermentans
KEGG pathway cfem00552
Class: Metabolism > Glycan biosynthesis and metabolism
